A KEGG organism pathway
Organism: Cygnus atratus (black swan) (Eukaryotes > Animals > Birds > Anseriformes)
Derived from the reference map by orthology, which does not show that the pathway is active here.

Genes:
TYRO3 (118244616): tyrosine-protein kinase receptor TYRO3 isoform X1 [K05116; EC 2.7.10.1]
118261076: hepatic lectin-like [K06563]
PHB1 (118260906): prohibitin 1 [K17080]
118254450: hepatitis A virus cellular receptor 1 homolog isoform X1 [K20413]
MXRA8 (118253276): matrix remodeling-associated protein 8 [K24402]

This pathway is Virion - Flavivirus and Alphavirus - Cygnus atratus (black swan).
KEGG pathway cata03264
Class: Genetic Information Processing > Information processing in viruses
